Acarbose and validamycin biosynthesis - Mycobacterium lentiflavum
KEGG pathway mlw00525
Organism: Mycobacterium lentiflavum (Prokaryotes > Bacteria > Actinomycetota > Mycobacterium)
Derived from the reference map by orthology, which does not show that the pathway is active here.
Class: Metabolism > Biosynthesis of other secondary metabolites

Reactions
  D-Glucose 1-phosphate => dTDP-glucose. dTTP + D-Glucose 1-phosphate <=> Diphosphate + dTDP-glucose (R02328, EC 2.7.7.24). Catalysed by glucose-1-phosphate thymidylyltransferase: rfbA (MJO58_02870).
  dTDP-glucose => dTDP-4-oxo-6-deoxy-D-glucose. dTDP-glucose <=> dTDP-4-oxo-6-deoxy-D-glucose + H2O (R06513, EC 4.2.1.46). Catalysed by dTDP-glucose 4,6-dehydratase: rfbB (MJO58_05135), MJO58_11750.
